Entner-Doudoroff pathway in Thermomonas carbonis

Class: Carbohydrate metabolism. Proteins placed by automatic annotation (unreviewed entries).

Member: phosphogluconate dehydratase (EC 4.2.1.12). Genes: edd (H9L16_15430, A0A7G9SQ73)
  6-phospho-D-gluconate = 2-dehydro-3-deoxy-6-phospho-D-gluconate + H2O [RHEA:17277]
